Quorum sensing - Euzebya pacifica
KEGG pathway euz02024
Organism: Euzebya pacifica (Prokaryotes > Bacteria > Actinomycetota > Euzebya)
Derived from the reference map by orthology, which does not show that the pathway is active here.
Class: Cellular Processes > Cellular community - prokaryotes

## Genes
  DVS28_a4235: GTP cyclohydrolase II [K01497; EC 3.5.4.25]
  DVS28_a2215: 2-keto-3-deoxy-D-arabino-heptulosonate-7-phosphate synthase II [K01626; EC 2.5.1.54]
  DVS28_a2857: Anthranilate synthase, aminase component [K01657; EC 4.1.3.27]
  DVS28_a0021: Anthranilate synthase, amidotransferase component [K01658; EC 4.1.3.27]
  DVS28_a0019: Long-chain-fatty-acid--CoA ligase [K01897; EC 6.2.1.3]
  DVS28_a0114: Acetoacetyl-CoA synthetase [K01897; EC 6.2.1.3]
  DVS28_a0627: Long-chain-fatty-acid--CoA ligase [K01897; EC 6.2.1.3]
  DVS28_a1112: Long-chain-fatty-acid--CoA ligase [K01897; EC 6.2.1.3]
  DVS28_a1555: Long-chain-fatty-acid--CoA ligase [K01897; EC 6.2.1.3]
  DVS28_a1963: O-succinylbenzoic acid--CoA ligase [K01897; EC 6.2.1.3]
  DVS28_a2020: Long-chain-fatty-acid--CoA ligase [K01897; EC 6.2.1.3]
  DVS28_a2028: Long-chain-fatty-acid--CoA ligase [K01897; EC 6.2.1.3]
  DVS28_a2722: Long-chain-fatty-acid--CoA ligase [K01897; EC 6.2.1.3]
  DVS28_a4240: Long-chain-fatty-acid--CoA ligase [K01897; EC 6.2.1.3]
  DVS28_a4659: Long-chain-fatty-acid--CoA ligase [K01897; EC 6.2.1.3]
  DVS28_a4760: Long-chain-fatty-acid--CoA ligase [K01897; EC 6.2.1.3]
  DVS28_a0146: Branched-chain amino acid transport ATP-binding protein LivG [K01995]
  DVS28_a1858: Branched-chain amino acid transport ATP-binding protein LivG [K01995]
  DVS28_a2025: Branched-chain amino acid transport ATP-binding protein LivG [K01995]
  DVS28_a2027: Branched-chain amino acid transport ATP-binding protein LivG [K01995]
  DVS28_a2356: Branched-chain amino acid transport ATP-binding protein LivG [K01995]
  DVS28_a2721: Branched-chain amino acid transport ATP-binding protein LivG [K01995]
  DVS28_a4241: Branched-chain amino acid transport ATP-binding protein LivG [K01995]
  DVS28_a0147: Branched-chain amino acid transport ATP-binding protein LivF [K01996]
  DVS28_a1859: Branched-chain amino acid transport ATP-binding protein LivF [K01996]
  DVS28_a2024: Branched-chain amino acid transport ATP-binding protein LivF [K01996]
  DVS28_a2026: Branched-chain amino acid transport ATP-binding protein LivF [K01996]
  DVS28_a2720: Branched-chain amino acid transport ATP-binding protein LivF [K01996]
  DVS28_a4242: Branched-chain amino acid transport ATP-binding protein LivF [K01996]
  DVS28_a0148: High-affinity branched-chain amino acid transport system permease protein LivH [K01997]
  DVS28_a1856: High-affinity branched-chain amino acid transport system permease protein LivH [K01997]
  DVS28_a2022: High-affinity branched-chain amino acid transport system permease protein LivH [K01997]
  DVS28_a2029: High-affinity branched-chain amino acid transport system permease protein LivH [K01997]
  DVS28_a2354: High-affinity branched-chain amino acid transport system permease protein LivH [K01997]
  DVS28_a2723: High-affinity branched-chain amino acid transport system permease protein LivH [K01997]
  DVS28_a4244: High-affinity branched-chain amino acid transport system permease protein LivH [K01997]
  DVS28_a0149: Branched-chain amino acid transport system permease protein LivM [K01998]
  DVS28_a1857: Branched-chain amino acid transport system permease protein LivM [K01998]
  DVS28_a2023: Branched-chain amino acid transport system permease protein LivM [K01998]
  DVS28_a2030: Branched-chain amino acid transport system permease protein LivM [K01998]
  DVS28_a2355: Branched-chain amino acid transport system permease protein LivM [K01998]
  DVS28_a2724: Branched-chain amino acid transport system permease protein LivM [K01998]
  DVS28_a4243: Branched-chain amino acid transport system permease protein LivM [K01998]
  DVS28_a0145: Branched-chain amino acid ABC transporter, amino acid-binding protein [K01999]
  DVS28_a1855: hypothetical protein [K01999]
  DVS28_a2019: Branched-chain amino acid ABC transporter, amino acid-binding protein [K01999]
  DVS28_a2021: Branched-chain amino acid ABC transporter, amino acid-binding protein [K01999]
  DVS28_a2372: Branched-chain amino acid ABC transporter, amino acid-binding protein [K01999]
  DVS28_a4238: Branched-chain amino acid ABC transporter, amino acid-binding protein [K01999]
  DVS28_a1040: Oligopeptide transport ATP-binding protein OppF [K02031]
  DVS28_a1911: Oligopeptide transport system permease protein OppB [K02031]
  DVS28_a2739: ABC transporter ATP-binding protein [K02031]
  DVS28_a3545: Oligopeptide transport system permease protein OppB [K02031]
  DVS28_a3675: Oligopeptide transport system permease protein OppB [K02031]
  DVS28_a4335: Dipeptide transport ATP-binding protein DppD [K02031]
  DVS28_a1910: Oligopeptide transport ATP-binding protein OppF [K02032]
  DVS28_a3676: Oligopeptide transport ATP-binding protein OppF [K02032]
  DVS28_a1038: Oligopeptide transport system permease protein OppB [K02033]
  DVS28_a1913: Dipeptide transport system permease protein DppB [K02033]
  DVS28_a2741: Dipeptide transport system permease protein DppB [K02033]
  DVS28_a3547: Oligopeptide transport system permease protein OppB [K02033]
  DVS28_a3672: Oligopeptide transport system permease protein OppB [K02033]
  DVS28_a4337: Dipeptide transport system permease protein DppB in protein degradation cluster [K02033]
  DVS28_a1037: Oligopeptide transport system permease protein OppC [K02034]
  DVS28_a1912: Dipeptide transport system permease protein DppC [K02034]
  DVS28_a2740: Oligopeptide transport system permease protein OppC [K02034]
  DVS28_a3546: Oligopeptide transport system permease protein OppC [K02034]
  DVS28_a3671: Oligopeptide transport system permease protein OppC [K02034]
  DVS28_a4336: Dipeptide transport system permease protein DppC [K02034]
  DVS28_a1039: Oligopeptide ABC transporter, periplasmic oligopeptide-binding protein OppA [K02035]
  DVS28_a1914: Dipeptide-binding ABC transporter, periplasmic substrate-binding component [K02035]
  DVS28_a2742: Oligopeptide ABC transporter, periplasmic oligopeptide-binding protein OppA [K02035]
  DVS28_a3548: Oligopeptide ABC transporter, periplasmic oligopeptide-binding protein OppA [K02035]
  DVS28_a3673: Oligopeptide ABC transporter, periplasmic oligopeptide-binding protein OppA [K02035]
  DVS28_a4333: Oligopeptide ABC transporter, periplasmic oligopeptide-binding protein OppA [K02035]
  DVS28_a5044: Putrescine transport ATP-binding protein PotA [K02052]
  DVS28_a5046: hypothetical protein [K02055]
  DVS28_a1004: Protein export cytoplasm protein SecA ATPase RNA helicase [K03070; EC 7.4.2.8]
  DVS28_a4466: Preprotein translocase secY subunit [K03076]
  DVS28_a3437: Signal recognition particle, subunit Ffh SRP54 [K03106; EC 3.6.5.4]
  DVS28_a3444: Signal recognition particle receptor protein FtsY [K03110]
  DVS28_a5112: Inner membrane protein translocase component YidC, long form [K03217]
  DVS28_a3314: DNA-binding response regulator KdpE [K07667]
  DVS28_a2298: Oligopeptide transport ATP-binding protein OppF [K10823]
  DVS28_a0630: NADH dehydrogenase [K10914]
  DVS28_a1806: Diaminohydroxyphosphoribosylaminopyrimidine deaminase [K11752; EC 3.5.4.26, 1.1.1.193]
  DVS28_a2557: putative metallohydrolase [K13075; EC 3.1.1.81]
  DVS28_a2294: Oligopeptide ABC transporter, periplasmic oligopeptide-binding protein OppA [K15580]
  DVS28_a2526: Oligopeptide ABC transporter, periplasmic oligopeptide-binding protein OppA [K15580]
  DVS28_a2527: Oligopeptide ABC transporter, periplasmic oligopeptide-binding protein OppA [K15580]
  DVS28_a2295: Oligopeptide transport system permease protein OppB [K15581]
  DVS28_a4666: Dipeptide transport system permease protein DppB [K15581]
  DVS28_a2296: Dipeptide transport system permease protein DppC [K15582]
  DVS28_a2297: Oligopeptide transport system permease protein OppB [K15583]
  DVS28_a2865: Gamma-glutamyltranspeptidase [K20276]
  DVS28_b0490: putative Bacterial Ig-like domain (group 1) [K20276]
